One subsystem of EMBL GEMs Martelella endophytica YC6887, a genome-scale metabolic model of Martelella endophytica YC6887: 3 reactions and 1 gene.
The model file names no subsystems; reactions are grouped by the subsystem or pathway that their identifiers have in BiGG, VMH, KEGG or MetaCyc, so a group may be only a fragment of its pathway.

1. Fatty acid  CoA ligase  hexadecanoate, EC 6.2.1.3
   ATP + CoA + Hexadecanoate (n-C16:0) -> AMP + Palmitoyl-CoA (n-C16:0CoA) + Diphosphate  (cytosol)
   Genes: WP_082074799.1

2. Fatty acid  CoA ligase  hexadecenoate
   ATP + CoA + Hexadecenoate (n-C16:1) -> AMP + Hexadecenoyl-CoA (n-C16:1CoA) + Diphosphate  (cytosol)
   Genes: WP_082074799.1

3. Fatty acid  CoA ligase  octadecenoate
   ATP + CoA + Octadecenoate (n-C18:1) -> AMP + Octadecenoyl-CoA (n-C18:1CoA) + Diphosphate  (cytosol)
   Genes: WP_082074799.1

Subsystem: Fatty acid activation